One subsystem of AGORA2 Bifidobacterium bifidum 156B, a genome-scale metabolic model of Bifidobacterium bifidum 156B, version 2.01: 9 reactions and 4 genes.

- Maltose + maltotriose → D-glucose + Maltotetraose in the cytosol. Amylomaltase (maltotriose) (EC 2.4.1.25), encoded by Bifidobacterium_bifidum_156B__.RAST.CDS.223.
- Maltose + Maltotetraose → D-glucose + maltopentaose in the cytosol. Amylomaltase (maltotetraose) (EC 2.4.1.25), encoded by Bifidobacterium_bifidum_156B__.RAST.CDS.223.
- Maltose + maltopentaose → D-glucose + Maltohexaose in the cytosol. Amylomaltase (maltopentaose) (EC 2.4.1.25), encoded by Bifidobacterium_bifidum_156B__.RAST.CDS.223.
- Maltose + Maltohexaose → D-glucose + maltoheptaose in the cytosol. Amylomaltase (maltohexaose) (EC 2.4.1.25), encoded by Bifidobacterium_bifidum_156B__.RAST.CDS.223.
- H2O + Sucrose 6-phosphate → D-Fructose + D-Glucose 6-phosphate in the cytosol. beta-fructofuranosidase (EC 3.2.1.26), encoded by Bifidobacterium_bifidum_156B__.RAST.CDS.1032.
- Glycogen + phosphate → D-Glucose 1-phosphate in the cytosol. glycogen phosphorylase, encoded by Bifidobacterium_bifidum_156B__.RAST.CDS.564.
- H2O + Maltose → 2 D-glucose in the cytosol. Alpha-Glucosidase (EC 3.2.1.20), encoded by Bifidobacterium_bifidum_156B__.RAST.CDS.41.
- H2O + Maltose 6-phosphate → D-Glucose 6-phosphate + D-glucose in the cytosol. maltose-6-phosphate hydrolase (EC 3.2.1.122), no gene assigned.
- H2O + alpha,alpha-Trehalose 6-phosphate → D-Glucose 6-phosphate + D-glucose in the cytosol. trehalose-6-phosphate hydrolase (EC 3.2.1.93), no gene assigned.

Subsystem: Starch and sucrose metabolism